# A0A8I6B451
Organism: Rattus norvegicus (translated from human by orthology)
Evidence: text mining, prediction, high-throughput screens or automatic expansion of pathway diagrams; not curated as such by hand
Identifier: A0A8I6B451

Text-mined or predicted regulation:
- E2f4 regulates transcription of A0A8I6B451 [HTRIdb, PAZAR, DoRothEA confidence D; PMID 17531812]
- Transcription factors without a cited paper, each regulates transcription of A0A8I6B451: A0A8I5ZMQ8 [ENCODE-proximal]; Tfap2c [PAZAR, DoRothEA confidence D]